Type III secretion system in Leisingera methylohalidivorans DSM 14336 MB2

Genome GCF_000511355.1 (Alphaproteobacteria); 5 of 37 orthologous groups present.

- MltE, Lytic murein transglycosylase or regulatory protein (may contain LysM/invasin domain), includes type III secretion system proteins IagB/IpgF/YsaH (COG0741): METH_RS09085 (WP_024090150.1, 156 aa), METH_RS09805 (WP_024090305.1, 194 aa), METH_RS13155 (WP_024090967.1, 268 aa), METH_RS14310 (WP_024091188.1, 652 aa)
- SctL, Flagellar biosynthesis/Type III secretion system stator protein FliH/YscL/OrgB/HrpE, SctL family (COG1317): METH_RS19755 (WP_024092245.1, 199 aa)
- SctN, Flagellar biosynthesis/Type III secretion system ATPase FliI/YscN/InvC/EscN, SctN family (COG1157): METH_RS19855 (WP_024092265.1, 442 aa)
- SctQ, Flagellar biosynthesis/Type III secretion system protein FliN/YscQ/SpaO/HrcQ, SctQ family (COG1886): METH_RS19750 (WP_024092244.1, 98 aa)
- YopM, Type III secretion system effector YopM, contains leucine-rich repeats (COG4886): METH_RS14535 (WP_024091232.1, 402 aa)
Not found in this genome: FlgN (COG3418), LcrH (COG6021), LcrQ (COG6030), SctA (COG6009), SctB (COG6010), SctD (COG6011), SctE (COG5613), SctF (COG6012), SctG (COG3126), SctI (COG6013), SctJ (COG4669), SctK (COG6014), SctO (COG6015), SctP (COG6016), SctR (COG4790), SctS (COG4794), SctT (COG4791), SctU (COG4792), SctV (COG4789), SctW (COG6017), SycN (COG6023), TyeA (COG6024), YlqH (COG2257), YopE (COG6025), YopH (COG5599), YopP (COG6026), YopR (COG6028), YopT (COG6029), YscB (COG6020), YscE (COG6019), YscG (COG6018), YscX (COG6022)
